A KEGG organism pathway
Organism: Lactobacillus kefiranofaciens subsp. kefiranofaciens (Prokaryotes > Bacteria > Bacilli > Lactobacillus)
The steps and any description are KEGG's general ones. This genome's genes are matched to them by orthology.

Reactions
- 3-Methyl-2-oxobutanoic acid => L-Valine. L-Valine + 2-Oxoglutarate <=> 3-Methyl-2-oxobutanoic acid + L-Glutamate (R01214, EC 2.6.1.42). Catalysed by branched-chain amino acid aminotransferase: WANG_0372.
- (S)-3-Methyl-2-oxopentanoic acid => L-Isoleucine. L-Isoleucine + 2-Oxoglutarate <=> (S)-3-Methyl-2-oxopentanoic acid + L-Glutamate (R02199, EC 2.6.1.42). Catalysed by branched-chain amino acid aminotransferase: WANG_0372.
- L-Leucine <=> 4-Methyl-2-oxopentanoate. L-Leucine + 2-Oxoglutarate <=> 4-Methyl-2-oxopentanoate + L-Glutamate (R01090, EC 2.6.1.42). Catalysed by branched-chain amino acid aminotransferase: WANG_0372.

This pathway is Valine, leucine and isoleucine biosynthesis - Lactobacillus kefiranofaciens subsp. kefiranofaciens.
KEGG pathway lke00290
Class: Metabolism > Amino acid metabolism
